# Carbohydrate metabolism > starch metabolism > biosynthesis > ISA1-ISA2 isoamylase-type starch debranching complex

Organism: Lotus japonicus
Source: MapMan bin assignment (MapMan store resource 543)

Carbohydrate metabolism > starch metabolism > biosynthesis > ISA1-ISA2 isoamylase-type starch debranching complex > component ISA1 (1):
- lotjagi4g1v0440200

Carbohydrate metabolism > starch metabolism > biosynthesis > ISA1-ISA2 isoamylase-type starch debranching complex > component ISA2 (1):
lotjagi1g1v0729900

Identifier: 3.2.2.6
Parent bin: Carbohydrate metabolism > starch metabolism > biosynthesis
Child terms with annotated genes: Carbohydrate metabolism > starch metabolism > biosynthesis > ISA1-ISA2 isoamylase-type starch debranching complex > component ISA1 (1); Carbohydrate metabolism > starch metabolism > biosynthesis > ISA1-ISA2 isoamylase-type starch debranching complex > component ISA2 (1)
